Pathway: Glycerophospholipid metabolism - Streptococcus suivaginalis
KEGG pathway ssuv00564
Organism: Streptococcus suivaginalis (Prokaryotes > Bacteria > Bacilli > Streptococcus)
Genes are placed on KEGG's reference pathway by orthology. The organism may not use every step.
Only part of this genome's gene assignments is listed here.
Class: Metabolism > Lipid metabolism

[Reactions]
- sn-Glycerol 3-phosphate <=> Glycerone phosphate. sn-Glycerol 3-phosphate + NAD+ <=> Glycerone phosphate + NADH + H+ (R00842, EC 1.1.1.94). Catalysed by glycerol-3-phosphate dehydrogenase (NAD(P)+): PXH68_08830.
- sn-Glycerol 3-phosphate <=> Glycerone phosphate. sn-Glycerol 3-phosphate + NADP+ <=> Glycerone phosphate + NADPH + H+ (R00844, EC 1.1.1.94). Catalysed by glycerol-3-phosphate dehydrogenase (NAD(P)+): PXH68_08830.
- sn-Glycerol 3-phosphate <=> Glycerone phosphate. sn-Glycerol 3-phosphate + Oxygen <=> Glycerone phosphate + Hydrogen peroxide (R00846, EC 1.1.3.21). Catalysed by alpha-glycerophosphate oxidase: glpO (PXH68_04815).
- sn-Glycerol 3-phosphate => CDP-glycerol. CTP + sn-Glycerol 3-phosphate <=> Diphosphate + CDP-glycerol (R00856, EC 2.7.7.39). Catalysed by glycerol-3-phosphate cytidylyltransferase: tagD (PXH68_02980).
- sn-Glycerol 3-phosphate => 1-Acyl-sn-glycerol 3-phosphate. Acyl phosphate + sn-Glycerol 3-phosphate <=> 1-Acyl-sn-glycerol 3-phosphate + Orthophosphate (R12241, EC 2.3.1.275). Catalysed by acyl phosphate:glycerol-3-phosphate acyltransferase: plsY (PXH68_03975).
- CDP-diacylglycerol => Phosphatidylglycerophosphate. CDP-diacylglycerol + sn-Glycerol 3-phosphate <=> CMP + Phosphatidylglycerophosphate (R01801, EC 2.7.8.5). Catalysed by CDP-diacylglycerol---glycerol-3-phosphate 3-phosphatidyltransferase: pgsA (PXH68_09755).
- Phosphatidylglycerol => Cardiolipin. 2 Phosphatidylglycerol <=> Cardiolipin + Glycerol (R07390, EC 2.7.8.-). Catalysed by cardiolipin synthase A/B: cls (PXH68_05470).
